# Efferocytosis - Oncorhynchus gorbuscha (pink salmon)
KEGG pathway ogo04148
Organism: Oncorhynchus gorbuscha (pink salmon) (Eukaryotes > Animals > Fishes > other Teleostei)
The steps and any description are KEGG's general ones. This genome's genes are matched to them by orthology.
Class: Cellular Processes > Transport and catabolism

Interactions and regulation (reference wiring, genes placed by orthology):
* Key: -> activation, -| inhibition, => induced expression, =| repressed expression, --- binding, -+- dissociation, ..> indirect effect, -/- lost interaction, ... state change.
* casp3b group (casp3b, casp3a, 124001817 [CASP3], 124034151 [CASP3]) -> xkr9/123991432 [XKR9]
* xkr9/123991432 [XKR9] --- bsg
* xkr9/123991432 [XKR9] ... Phosphatidylserine
* Phosphatidylserine --- 124022127 [GAS6]; 124025819 [PROS1]; 123997946 [ADGRB1]/124005325 [ADGRB1]/124043667 [ADGRB1]; 124014444 [HAVCR1]; stab2/124004217 [STAB1]
* 124022127 [GAS6] --- mertka; 124006491 [AXL]/124006961 [AXL]; tyro3/124046655 [TYRO3]
* mertka -> 124000779 [ERK] group (124000779 [ERK], 124034739 [ERK], 124036684 [ERK], 124037950 [ERK]) (indirect effect)
* 124000779 [ERK] group => ptgs2b/124041979 [PTGS2]; atp2a3 group (atp2a3, atp2a1l, 124006733 [ATP2A], 124037951 [ATP2A], 124049027 [ATP2A]) (indirect effect)
* ptgs2b/124041979 [PTGS2] -> Prostaglandin E2 (indirect effect)
* Prostaglandin E2 -> ptger2a group (ptger2a, 123991665 [PTGER2], 123995723 [PTGER2], 124001151 [PTGER2], 123997510 [PTGER4], 123998221 [PTGER4], 124006766 [PTGER4], 124009832 [PTGER4], 124033228 [PTGER4], 124036547 [PTGER4], 124049143 [PTGER4])
* ptger2a group -> creb1b/124008592 [CREB1] (indirect effect)
* creb1b/124008592 [CREB1] => tgfb1a/124006978 [TGFB1]/124007511 [TGFB1]
* atp2a3 group -| camk2b2 group (camk2b2, camk2a, camk2g2, 124005769 [CAMK2], 124006676 [CAMK2], 124008153 [CAMK2], 124014458 [CAMK2], 124026272 [CAMK2], 124027516 [CAMK2], 124034029 [CAMK2], 124036602 [CAMK2], 124040066 [CAMK2], 124048133 [CAMK2]) (indirect effect)
* camk2b2 group phosphorylates mapk12a group (mapk12a, mapk13, mapk14a, 123994513 [P38], 123994514 [P38], 124002932 [P38], 124013918 [P38], 124013993 [P38], 124031636 [P38], 124032327 [P38], zgc:171775, 124034927 [P38], 124046145 [P38])
* mapk12a group phosphorylates 124024279 [MAPKAPK2]/124031662 [MAPKAPK2]/124045652 [MAPKAPK2]
* 124024279 [MAPKAPK2]/124031662 [MAPKAPK2]/124045652 [MAPKAPK2] ... 124037261 [ALOX5] (phosphorylation)
* 124025819 [PROS1] --- mertka; tyro3/124046655 [TYRO3]
* 124014444 [HAVCR1] -> 124020928 [RAC1]/124039028 [RAC1]/124040200 [RAC1]
* 124020928 [RAC1]/124039028 [RAC1]/124040200 [RAC1] -> 124011088 [ABCA1]/124014229 [ABCA1]
* stab2/124004217 [STAB1] --- 124020902 [GULP1]
* 124020902 [GULP1] -> 124020928 [RAC1]/124039028 [RAC1]/124040200 [RAC1]
* ATP --- 123993879 [P2RY2] group (123993879 [P2RY2], 124006311 [P2RY2], 123994255 [P2RY6], 124005973 [P2RY6], 123992496 [P2RY12], 124004969 [P2RY12], 124030928 [P2RY12])
* UTP --- 123993879 [P2RY2] group
* Sphingosine 1-phosphate --- s1pr1/123996579 [S1PR1]
* s1pr1/123996579 [S1PR1] -> nfatc4/124005441 [NFATC1]/124041606 [NFATC4]
* nfatc4/124005441 [NFATC1]/124041606 [NFATC4] => 123992906 [HIF1A] group (123992906 [HIF1A], 124002136 [HIF1A], 124004697 [HIF1A], 124046524 [HIF1A])
* 123992906 [HIF1A] group => 123994032 [EPO]/124007316 [EPO]/124014486 [EPO]
* ano7 group (ano7, 124013969 [ANO6], 124037477 [ANO3], 124031658 [ANO5], 124033663 [ANO5], 124035640 [ANO5], 124032015 [ANO7]) ... Phosphatidylserine
* 124009657 [CALR] --- 124003439 [LRP1]; c1qa group (c1qa, c1qc, 124023205 [C1QB], 124023202 [C1QG])
* c1qa group --- 124003439 [LRP1]; scarf1/123992805 [SCARF1]
* 124003439 [LRP1] --- 124020902 [GULP1]
* scarf1/123992805 [SCARF1] --- 124020902 [GULP1]
* pecam1a/pecam1b --- pecam1a/pecam1b
* pecam1a/pecam1b -> 123998095 [PTPN6]/124005241 [PTPN6]
* itgb5/124048046 [ITGB5] --- ptk2aa/124005058 [PTK2]/124012359 [PTK2]
* adam17b group (adam17b, adam17a, adam9a, 124001138 [ADAM17], si:ch1073-396h14.1, 124031711 [ADAM10], 124033743 [ADAM10], 124035726 [ADAM10], 124037494 [ADAM10], 124028562 [ADAM9]) -| mertka
* megf10 group (megf10, megf11, 124021162 [MEGF10_11], 124023138 [MEGF10_11]) --- c1qa group; 124020902 [GULP1]
* 124004727 [SIRPA_B1_G] -> 123998095 [PTPN6]/124005241 [PTPN6]; ptpn11a group (ptpn11a, 124031854 [PTPN11], 124046194 [PTPN11], 124048692 [PTPN11]); pecam1a/pecam1b
* jak2b/123999340 [JAK2]/124048570 [JAK2] phosphorylates 124000779 [ERK] group
* 124000779 [ERK] group -> 124022728 [CEBPB]
* 124022728 [CEBPB] => 124045680 [NR1C3]
* 124045680 [NR1C3] => mertka; 124022127 [GAS6]
* map2k1 group (map2k1, map2k2a, map2k2b, 124037445 [MAP2K1], 124037664 [MAP2K2]) phosphorylates 124000779 [ERK] group
* 124000097 [CRK] group (124000097 [CRK], 124005744 [CRK], 124007015 [CRK], 124012754 [CRK], 124049007 [CRK]) -> 124018336 [DOCK1] (binding/association)
* 124018336 [DOCK1] -> 124020928 [RAC1]/124039028 [RAC1]/124040200 [RAC1]
* rab5b group (rab5b, 124005328 [RAB5A], 124012650 [RAB5A], 124043967 [RAB5B], 124016348 [RAB5C], 124048430 [RAB5C]) --- tgfbrap1 group (tgfbrap1, vps11, vps16, vps33a, 124028728 [VPS3], 124018533 [VPS8], 123990491 [VPS18], 124036319 [VPS33A])
* S-Adenosyl-L-methionine -> 123990447 [DNMT3]/124002163 [DNMT3]/124046687 [DNMT3]
* 123990447 [DNMT3]/124002163 [DNMT3]/124046687 [DNMT3] -| dusp5 group (dusp5, dusp2, 123999729 [DUSP2S], 124004219 [DUSP2S], 124004220 [DUSP2S], 124018434 [DUSP2S], 124019915 [DUSP2S], 124019919 [DUSP2S], 124031704 [DUSP2S], 124037574 [DUSP2S], 124039186 [DUSP2S], 124040743 [DUSP2S], 124045685 [DUSP2S], 124047827 [DUSP2S]) (indirect effect)
* dusp5 group -| 124000779 [ERK] group
* NAD+ -> 124038101 [SIRT1]/124041450 [SIRT1]
* vps11 group (vps11, vps16, vps33a, 123990491 [VPS18], 124036319 [VPS33A], 124001992 [VPS39], 124046821 [VPS39], 123991072 [VPS41], 124039771 [VPS41]) --- 124002624 [RAB7A] group (124002624 [RAB7A], 124003316 [RAB7A], zgc:100918, 124031264 [RAB7A], 124031444 [RAB7A], 124036286 [RAB7A], 124049110 [RAB7A])
* lipf/124040035 [LIPA] -> nr1h3/124035905 [NR1H3]; 124045680 [NR1C3]
* nr1h3/124035905 [NR1H3] => 124011088 [ABCA1]/124014229 [ABCA1]; tgfb1a/124006978 [TGFB1]/124007511 [TGFB1]
* 123999641 [LYPLA3]/124038033 [LYPLA3] -> 124045680 [NR1C3]

Genes:
* 124034797: cytochrome b-c1 complex subunit Rieske, mitochondrial-like [K00411; EC 7.1.1.8]
* 124037261: polyunsaturated fatty acid 5-lipoxygenase-like [K00461; EC 1.13.11.34]
* 124040035: lysosomal acid lipase/cholesteryl ester hydrolase-like [K01052; EC 3.1.1.13]
* lipf (124048161): gastric triacylglycerol lipase [K01052; EC 3.1.1.13]
* 124005214: caspase a-like [K01370; EC 3.4.22.36]
* 124001866: arginase-2, mitochondrial-like isoform X1 [K01476; EC 3.5.3.1]
* arg1 (124040001): arginase-1 [K01476; EC 3.5.3.1]
* 124046808: arginase-2, mitochondrial-like [K01476; EC 3.5.3.1]
* 124048196: arginase-1-like [K01476; EC 3.5.3.1]
* 124001975: ornithine decarboxylase [K01581; EC 4.1.1.17]
* 124046571: ornithine decarboxylase [K01581; EC 4.1.1.17]
* 124001817: caspase-3-like [K02187; EC 3.4.22.56]
* casp3b (124010499): caspase-3b isoform X1 [K02187; EC 3.4.22.56]
* casp3a (124012367): caspase-3a [K02187; EC 3.4.22.56]
* 124034151: caspase-3-like [K02187; EC 3.4.22.56]
* 124025819: protein S [K03908]
* c1qa (124007102): complement C1q subcomponent subunit A [K03986]
* 124023205: complement C1q subcomponent subunit B [K03987]
* c1qc (124007169): complement C1q subcomponent subunit C [K03988]
* 124023202: complement C1q subcomponent subunit C [K03988]
* 123991665: prostaglandin E2 receptor EP2 subtype-like [K04259]
* 123995723: prostaglandin E2 receptor EP2 subtype-like [K04259]
* 124001151: prostaglandin E2 receptor EP2 subtype-like [K04259]
* ptger2a (124045197): prostaglandin E receptor 2a (subtype EP2) isoform X1 [K04259]
* 123997510: prostaglandin E2 receptor EP4 subtype-like [K04261]
* 123998221: prostaglandin E2 receptor EP4 subtype-like [K04261]
* 124006766: prostaglandin E2 receptor EP4 subtype-like [K04261]
* 124009832: prostaglandin E2 receptor EP4 subtype-like [K04261]
* 124033228: prostaglandin E2 receptor EP4 subtype-like [K04261]
* 124036547: prostaglandin E2 receptor EP4 subtype-like [K04261]
* 124049143: prostaglandin E2 receptor EP4 subtype-like [K04261]
* 123993879: P2Y purinoceptor 2-like [K04269]
* 124006311: P2Y purinoceptor 2-like [K04269]
* 123994255: P2Y purinoceptor 3-like [K04272]
* 124005973: P2Y purinoceptor 3-like [K04272]
* s1pr1 (123991332): sphingosine 1-phosphate receptor 1 [K04288]
* 123996579: sphingosine 1-phosphate receptor 1 [K04288]
* 123992496: P2Y purinoceptor 12-like [K04298]
* 124004969: P2Y purinoceptor 12-like [K04298]
* 124030928: P2Y purinoceptor 12-like [K04298]
* map2k1 (124037367): LOW QUALITY PROTEIN: dual specificity mitogen-activated protein kinase kinase 1 [K04368; EC 2.7.12.2]
* 124037445: LOW QUALITY PROTEIN: dual specificity mitogen-activated protein kinase kinase 1-like [K04368; EC 2.7.12.2]
* map2k2a (123997082): dual specificity mitogen-activated protein kinase kinase 2a [K04369; EC 2.7.12.2]
* map2k2b (124009586): dual specificity mitogen-activated protein kinase kinase 2b [K04369; EC 2.7.12.2]
* 124037664: dual specificity mitogen-activated protein kinase kinase 2-like [K04369; EC 2.7.12.2]
* 124000779: mitogen-activated protein kinase 1-like [K04371; EC 2.7.11.24]
* 124034739: mitogen-activated protein kinase 1 [K04371; EC 2.7.11.24]
* 124036684: mitogen-activated protein kinase 1-like [K04371; EC 2.7.11.24]
* 124037950: mitogen-activated protein kinase 1-like [K04371; EC 2.7.11.24]
* 124020928: ras-related C3 botulinum toxin substrate 1-like [K04392]
* 124039028: ras-related C3 botulinum toxin substrate 1 [K04392]
* 124040200: ras-related C3 botulinum toxin substrate 1 [K04392]
* casp7 (124039943): caspase-7 isoform X1 [K04397; EC 3.4.22.60]
* 124000097: adapter molecule crk-like [K04438]
* 124005744: adapter molecule crk-like [K04438]
* 124007015: crk-like protein [K04438]
* 124012754: adapter molecule crk-like [K04438]
* 124049007: crk-like protein isoform X1 [K04438]
* 123994513: mitogen-activated protein kinase 12-like [K04441; EC 2.7.11.24]
* 123994514: mitogen-activated protein kinase 11-like [K04441; EC 2.7.11.24]
* mapk12a (124002691): mitogen-activated protein kinase 12 isoform X1 [K04441; EC 2.7.11.24]
* 124002932: mitogen-activated protein kinase 14A-like isoform X1 [K04441; EC 2.7.11.24]
* 124013918: mitogen-activated protein kinase 11-like [K04441; EC 2.7.11.24]
* 124013993: mitogen-activated protein kinase 12-like isoform X1 [K04441; EC 2.7.11.24]
* 124031636: mitogen-activated protein kinase 14A-like [K04441; EC 2.7.11.24]
* mapk13 (124031849): mitogen-activated protein kinase 13 [K04441; EC 2.7.11.24]
* 124032327: mitogen-activated protein kinase 14A-like isoform X1 [K04441; EC 2.7.11.24]
* zgc:171775 (124032336): STKc_p38 domain-containing protein [K04441; EC 2.7.11.24]
* 124034927: mitogen-activated protein kinase 12-like [K04441; EC 2.7.11.24]
* mapk14a (124046141): mitogen-activated protein kinase 14A isoform X1 [K04441; EC 2.7.11.24]
* 124046145: mitogen-activated protein kinase 12-like isoform X1 [K04441; EC 2.7.11.24]
* 124024279: MAP kinase-activated protein kinase 2-like isoform X1 [K04443; EC 2.7.11.1]
* 124031662: MAP kinase-activated protein kinase 2-like [K04443; EC 2.7.11.1]
* 124045652: MAP kinase-activated protein kinase 2-like isoform X1 [K04443; EC 2.7.11.1]
* 124005441: nuclear factor of activated T-cells, cytoplasmic 1-like isoform X1 [K04446]
* 123999340: tyrosine-protein kinase JAK2-like isoform X1 [K04447; EC 2.7.10.2]
* jak2b (124034473): tyrosine-protein kinase JAK2 [K04447; EC 2.7.10.2]
* 124048570: tyrosine-protein kinase JAK2-like isoform X1 [K04447; EC 2.7.10.2]
* 123999729: dual specificity protein phosphatase 4-like [K04459; EC 3.1.3.16, 3.1.3.48]
* 124004219: dual specificity protein phosphatase 6-like [K04459; EC 3.1.3.16, 3.1.3.48]
* 124004220: dual specificity protein phosphatase 7-like [K04459; EC 3.1.3.16, 3.1.3.48]
* dusp5 (124016083): dual specificity protein phosphatase 5 [K04459; EC 3.1.3.16, 3.1.3.48]
* 124018434: dual specificity protein phosphatase 6-like [K04459; EC 3.1.3.16, 3.1.3.48]
* 124019915: dual specificity protein phosphatase 16-like [K04459; EC 3.1.3.16, 3.1.3.48]
* 124019919: dual specificity protein phosphatase 16-like [K04459; EC 3.1.3.16, 3.1.3.48]
* 124031704: dual specificity protein phosphatase 7-like [K04459; EC 3.1.3.16, 3.1.3.48]
* dusp2 (124035243): dual specificity protein phosphatase 2 [K04459; EC 3.1.3.16, 3.1.3.48]
* 124037574: dual specificity protein phosphatase 8-like isoform X1 [K04459; EC 3.1.3.16, 3.1.3.48]
* 124039186: dual specificity protein phosphatase 8-like isoform X1 [K04459; EC 3.1.3.16, 3.1.3.48]
* 124040743: probable rhodanese domain-containing dual specificity protein phosphatase [K04459; EC 3.1.3.16, 3.1.3.48]
* 124045685: dual specificity protein phosphatase 7-like [K04459; EC 3.1.3.16, 3.1.3.48]
* 124047827: dual specificity protein phosphatase 4-like [K04459; EC 3.1.3.16, 3.1.3.48]
* camk2b2 (123989345): calcium/calmodulin-dependent protein kinase type II subunit beta isoform X1 [K04515; EC 2.7.11.17]
* 124005769: calcium/calmodulin-dependent protein kinase type II subunit alpha isoform X1 [K04515; EC 2.7.11.17]
* 124006676: calcium/calmodulin-dependent protein kinase type II subunit beta-like isoform X1 [K04515; EC 2.7.11.17]
* camk2a (124006684): calcium/calmodulin-dependent protein kinase type II subunit alpha isoform X1 [K04515; EC 2.7.11.17]
* 124008153: calcium/calmodulin-dependent protein kinase type II delta 1 chain isoform X1 [K04515; EC 2.7.11.17]
* 124014458: calcium/calmodulin-dependent protein kinase type II delta chain-like isoform X1 [K04515; EC 2.7.11.17]
* 124026272: calcium/calmodulin-dependent protein kinase type II delta 2 chain-like [K04515; EC 2.7.11.17]
* 124027516: calcium/calmodulin-dependent protein kinase type II subunit delta-like [K04515; EC 2.7.11.17]
* 124034029: calcium/calmodulin-dependent protein kinase type II subunit beta isoform X1 [K04515; EC 2.7.11.17]
* 124036602: calcium/calmodulin-dependent protein kinase type II subunit gamma-like isoform X1 [K04515; EC 2.7.11.17]
* 124040066: calcium/calmodulin-dependent protein kinase type II delta chain-like isoform X1 [K04515; EC 2.7.11.17]
* camk2g2 (124041281): calcium/calmodulin-dependent protein kinase type II subunit gamma [K04515; EC 2.7.11.17]
* 124048133: calcium/calmodulin-dependent protein kinase type II subunit delta-like isoform X1 [K04515; EC 2.7.11.17]
* 124003439: low-density lipoprotein receptor-related protein 1-like isoform X1 [K04550]
* 123997946: adhesion G protein-coupled receptor B1-like isoform X1 [K04596]
* 124005325: adhesion G protein-coupled receptor B1-like isoform X1 [K04596]
* 124043667: adhesion G protein-coupled receptor B1-like [K04596]
* 124003412: sphingosine kinase 1-like isoform X1 [K04718; EC 2.7.1.91]
* 124006491: tyrosine-protein kinase receptor UFO [K05115; EC 2.7.10.1]
* 124006961: tyrosine-protein kinase receptor UFO-like isoform X1 [K05115; EC 2.7.10.1]
* tyro3 (124001512): tyrosine-protein kinase receptor TYRO3 [K05116; EC 2.7.10.1]
* 124046655: LOW QUALITY PROTEIN: tyrosine-protein kinase receptor TYRO3-like [K05116; EC 2.7.10.1]
* mertka (124039036): tyrosine-protein kinase Mer [K05117; EC 2.7.10.1]
* 123994032: erythropoietin-like [K05437]
* 124007316: erythropoietin-like [K05437]
* 124014486: erythropoietin-like isoform X1 [K05437]
* 124004224: interleukin 10 [K05443]
* il10 (124018395): interleukin 10 [K05443]
* 124022127: growth arrest-specific protein 6-like isoform X1 [K05464]
* 124011088: phospholipid-transporting ATPase ABCA1-like [K05641]
* 124014229: phospholipid-transporting ATPase ABCA1-like [K05641]
* 123998095: tyrosine-protein phosphatase non-receptor type 6-like isoform X1 [K05697; EC 3.1.3.48]
* 124005241: tyrosine-protein phosphatase non-receptor type 6-like [K05697; EC 3.1.3.48]
* 124005058: focal adhesion kinase 1-like isoform X1 [K05725; EC 2.7.10.2]
* 124012359: focal adhesion kinase 1-like isoform X1 [K05725; EC 2.7.10.2]
* ptk2aa (124043282): protein tyrosine kinase 2aa isoform X1 [K05725; EC 2.7.10.2]
* 124006733: sarcoplasmic/endoplasmic reticulum calcium ATPase 2 [K05853; EC 7.2.2.10]
* atp2a3 (124014589): sarcoplasmic/endoplasmic reticulum calcium ATPase 1 [K05853; EC 7.2.2.10]
* 124037951: sarcoplasmic/endoplasmic reticulum calcium ATPase 1-like [K05853; EC 7.2.2.10]
* atp2a1l (124048506): ATPase sarcoplasmic/endoplasmic reticulum Ca2+ transporting 1, like isoform X1 [K05853; EC 7.2.2.10]
* 124049027: sarcoplasmic/endoplasmic reticulum calcium ATPase 2-like isoform X1 [K05853; EC 7.2.2.10]
* 124008592: cyclic AMP-responsive element-binding protein 1-like [K05870]
* creb1b (124043961): cyclic AMP-responsive element-binding protein 1b isoform X1 [K05870]
* adam17b (123994869): disintegrin and metalloproteinase domain-containing protein 17 [K06059; EC 3.4.24.86]
* 124001138: disintegrin and metalloproteinase domain-containing protein 17-like isoform X1 [K06059; EC 3.4.24.86]
* adam17a (124046303): disintegrin and metalloproteinase domain-containing protein 17a isoform X1 [K06059; EC 3.4.24.86]
* 123999641: lysophospholipase III [K06129; EC 3.1.1.5]
* 124038033: lysophospholipase III [K06129; EC 3.1.1.5]
* pecam1a (123998607): platelet/endothelial cell adhesion molecule [K06471]
* pecam1b (124015557): platelet/endothelial cell adhesion molecule [K06471]
* bsg (123997097): basigin [K06535]
* 124004727: signal-regulatory protein alpha/beta1/gamma [K06551]
* itgb5 (124043983): integrin beta 5 [K06588]
* 124048046: integrin beta 5 [K06588]
* si:ch1073-396h14.1 (123998865): disintegrin and metalloproteinase domain-containing protein 10 [K06704; EC 3.4.24.81]
* 124031711: disintegrin and metalloproteinase domain-containing protein 10-like isoform X1 [K06704; EC 3.4.24.81]
* 124033743: disintegrin and metalloproteinase domain-containing protein 10-like [K06704; EC 3.4.24.81]
* 124035726: disintegrin and metalloproteinase domain-containing protein 10-like [K06704; EC 3.4.24.81]
* 124037494: disintegrin and metalloproteinase domain-containing protein 10-like isoform X1 [K06704; EC 3.4.24.81]
* 124028562: disintegrin and metalloproteinase domain-containing protein 9-like [K06834; EC 3.4.24.-]
* adam9a (124033986): disintegrin and metalloproteinase domain-containing protein 9 isoform X1 [K06834; EC 3.4.24.-]
* ptpn11a (123999166): tyrosine-protein phosphatase non-receptor type 11 isoform X1 [K07293; EC 3.1.3.48]
* 124031854: tyrosine-protein phosphatase non-receptor type 11-like isoform X1 [K07293; EC 3.1.3.48]
* 124046194: tyrosine-protein phosphatase non-receptor type 11-like isoform X1 [K07293; EC 3.1.3.48]
* 124048692: tyrosine-protein phosphatase non-receptor type 11-like [K07293; EC 3.1.3.48]
* slc2a1c (124002272): solute carrier family 2, facilitated glucose transporter member 1 [K07299]
* 124017278: solute carrier family 2, facilitated glucose transporter member 1-like [K07299]
* 124021619: solute carrier family 2, facilitated glucose transporter member 1-like isoform X1 [K07299]
* 124045777: solute carrier family 2, facilitated glucose transporter member 1-like isoform X1 [K07299]
* 124006698: ras-related protein Rab-14-like [K07881]
* rab14 (124033998): ras-related protein Rab-14 isoform X1 [K07881]
* 124005328: ras-related protein Rab-5A-like [K07887]
* 124012650: ras-related protein Rab-5A [K07887]
* 124043967: Ras-related protein Rab-5B [K07888]
* rab5b (124048306): Ras-related protein Rab-5B [K07888]
* 124016348: ras-related protein Rab-5C-like [K07889]
* 124048430: LOW QUALITY PROTEIN: ras-related protein Rab-5C-like [K07889]
* 124002624: ras-related protein rab7-like [K07897; EC 3.6.5.2]
* 124003316: ras-related protein rab7 [K07897; EC 3.6.5.2]
* zgc:100918 (124007002): ras-related protein rab7-like [K07897; EC 3.6.5.2]
* 124031264: ras-related protein rab7-like [K07897; EC 3.6.5.2]
* 124031444: ras-related protein rab7-like [K07897; EC 3.6.5.2]
* 124036286: ras-related protein Rab-7a-like isoform X1 [K07897; EC 3.6.5.2]
* 124049110: ras-related protein rab7-like [K07897; EC 3.6.5.2]
* 124041302: Ras-related protein Rab-17 [K07909]
* 124009657: calreticulin-like [K08057]
* 124045436: LOW QUALITY PROTEIN: monocarboxylate transporter 1-like [K08179]
* 123992906: hypoxia-inducible factor 1-alpha-like [K08268]
* 124002136: hypoxia-inducible factor 1-alpha isoform X1 [K08268]
* 124004697: hypoxia-inducible factor 1-alpha-like isoform X1 [K08268]
* 124046524: hypoxia-inducible factor 1-alpha-like isoform X1 [K08268]
* 123990882: probable G-protein coupled receptor 132 [K08426]
* 123995645: probable G-protein coupled receptor 132 isoform X1 [K08426]
* 124008566: probable G-protein coupled receptor 132 [K08426]
* 124013687: probable G-protein coupled receptor 132 [K08426]
* 124045680: peroxisome proliferator-activated receptor gamma-like isoform X1 [K08530]
* nr1h3 (124033933): liver X receptor alpha [K08536]
* 124035905: liver X receptor alpha [K08536]
* cpt1a2b (123998560): carnitine O-palmitoyltransferase 1, liver isoform isoform X1 [K08765; EC 2.3.1.21]
* 124001756: carnitine O-palmitoyltransferase 1, liver isoform-like [K08765; EC 2.3.1.21]
* 124048403: carnitine O-palmitoyltransferase 1, liver isoform-like [K08765; EC 2.3.1.21]
* 124022728: CCAAT/enhancer-binding protein beta-like [K10048]
* 123992595: cholesterol 25-hydroxylase-like protein 1, member 1 [K10223; EC 1.14.99.38]
* 124038101: NAD-dependent protein deacetylase sirtuin-1-like isoform X1 [K11411; EC 2.3.1.286]
* 124041450: NAD-dependent protein deacetylase sirtuin-1-like [K11411; EC 2.3.1.286]
* ptgs2b (123997083): prostaglandin G/H synthase 2 [K11987; EC 1.14.99.1]
* 124041979: prostaglandin G/H synthase 2-like [K11987; EC 1.14.99.1]
* 123990459: serine/threonine-protein kinase Sgk1-like isoform X1 [K13302; EC 2.7.11.1]
* sgk1 (123995746): LOW QUALITY PROTEIN: serine/threonine-protein kinase Sgk1 [K13302; EC 2.7.11.1]
* 124012717: serine/threonine-protein kinase Sgk1-like [K13302; EC 2.7.11.1]
* 124028732: LOW QUALITY PROTEIN: serine/threonine-protein kinase Sgk1-like [K13302; EC 2.7.11.1]
* si:ch211-195b13.1 (124043318): STKc_SGK domain-containing protein isoform X1 [K13302; EC 2.7.11.1]
* tgfb1a (124006497): transforming growth factor, beta 1a [K13375]
* 124006978: transforming growth factor beta-1 [K13375]
* 124007511: transforming growth factor beta-1 [K13375]
* 124018336: dedicator of cytokinesis protein 1 [K13708]
* 124002695: calcium-independent phospholipase A2 [K16343; EC 3.1.1.4]
* 123995408: thrombospondin-1-like isoform X1 [K16857]
* 124001730: thrombospondin-1-like [K16857]
* 124046433: thrombospondin-1-like [K16857]
* nfatc4 (124009633): nuclear factor of activated T-cells, cytoplasmic 4 [K17334]
* 124041606: nuclear factor of activated T-cells, cytoplasmic 4 [K17334]
* 123990447: DNA (cytosine-5)-methyltransferase 3A-like isoform X1 [K17398; EC 2.1.1.37]
* 124002163: DNA (cytosine-5)-methyltransferase 3A-like isoform X1 [K17398; EC 2.1.1.37]
* 124046687: DNA (cytosine-5)-methyltransferase 3A-like isoform X1 [K17398; EC 2.1.1.37]
* stab2 (124013518): stabilin-2 [K19013]
* 124004217: stabilin-1 [K19020]
* 124031658: anoctamin-5-like isoform X1 [K19480]
* 124033663: anoctamin-5-like isoform X1 [K19480]
* 124035640: anoctamin-5-like [K19480]
* 124037477: LOW QUALITY PROTEIN: anoctamin-3-like [K19498]
* 124013969: anoctamin-6-like isoform X1 [K19500]
* ano7 (123993139): anoctamin-7 [K19501]
* 124032015: anoctamin-7 [K19501]
* tgfbrap1 (124023376): vacuolar protein sorting-associated protein 3 [K20177]
* 124028728: vacuolar protein sorting-associated protein 3 [K20177]
* 124018533: vacuolar protein sorting-associated protein 8 [K20178]
* vps11 (124000500): vacuolar protein sorting-associated protein 11 homolog [K20179]
* vps16 (124021858): vacuolar protein sorting-associated protein 16 homolog [K20180]
* 123990491: vacuolar protein sorting-associated protein 18 homolog [K20181]
* vps33a (124033303): vacuolar protein sorting-associated protein 33A [K20182]
* 124036319: vacuolar protein sorting-associated protein 33A-like isoform X1 [K20182]
* 124001992: vam6/Vps39-like protein [K20183]
* 124046821: vam6/Vps39-like protein isoform X1 [K20183]
* 123991072: vacuolar protein sorting-associated protein 41 homolog [K20184]
* 124039771: vacuolar protein sorting-associated protein 41 homolog [K20184]
* 124014444: hepatitis A virus cellular receptor 1 [K20413]
* 124020902: PTB domain-containing engulfment adapter protein 1-like isoform X1 [K23285]
* megf10 (123989462): multiple epidermal growth factor-like domains protein 10 isoform X1 [K24068]
* 124021162: multiple epidermal growth factor-like domains protein 10 [K24068]
* 124023138: multiple epidermal growth factor-like domains protein 10 [K24068]
* megf11 (124037365): LOW QUALITY PROTEIN: multiple epidermal growth factor-like domains protein 11 [K24068]
* 123992805: scavenger receptor class F member 1-like isoform X1 [K24318]
* scarf1 (124006370): scavenger receptor class F member 1 [K24318]
* 123991432: XK-related protein 9 [K26814]
* xkr9 (124039089): XK-related protein 9 [K26814]
* tmem30b (124001740): cell cycle control protein 50B [K26935]
